# Cytoskeleton organisation > microtubular network > microtubule Tubulin heterodimer formation > gamma-Tubulin Ring Complex (gamma-TuRC) > component GCP3

Organism: Gossypium hirsutum
Source: MapMan bin assignment (PLAZA 5.0)

Genes assigned to this bin (2):
- Gohir.A04G057400
- Gohir.D04G089200

Identifier: 20.1.2.1.3
Parent bin: Cytoskeleton organisation > microtubular network > microtubule Tubulin heterodimer formation > gamma-Tubulin Ring Complex (gamma-TuRC)
